Chlorocyclohexane and chlorobenzene degradation - Corynebacterium atrinae
KEGG pathway catr00361
Organism: Corynebacterium atrinae (Prokaryotes > Bacteria > Actinomycetota > Corynebacterium)
Genes are placed on KEGG's reference pathway by orthology. The organism may not use every step.
Class: Metabolism > Xenobiotics biodegradation and metabolism

Reactions:
- 2-Chloromaleylacetate => 2-Maleylacetate. 2-Chloromaleylacetate + NADH <=> 2-Maleylacetate + NAD+ + Cl- (R05355, EC 1.3.1.32). Catalysed by maleylacetate reductase: tfdF (CATRI_02320).
- 2,5-Dichloro-4-oxohex-2-enedioate => 2-Chloro-3-oxoadipate. 2,5-Dichloro-4-oxohex-2-enedioate + 2 NADH + 2 H+ <=> 2-Chloro-3-oxoadipate + Hydrochloric acid + 2 NAD+ (R06848, EC 1.3.1.32). Catalysed by maleylacetate reductase: tfdF.
- Chloroacetic acid => Glycolate. Chloroacetic acid + H2O <=> Glycolate + Hydrochloric acid (R05287, EC 3.8.1.3). Catalysed by haloacetate dehalogenase: fac-dex (CATRI_10200).
- 4-Chlorocatechol => 3-Chloro-cis,cis-muconate. 4-Chlorocatechol + Oxygen <=> 3-Chloro-cis,cis-muconate (R04258, EC 1.13.11.1). Catalysed by catechol 1,2-dioxygenase: clcA2 (CATRI_09835).
- 3-Chloro-cis,cis-muconate => Protoanemonin. 3-Chloro-cis,cis-muconate <=> Protoanemonin + Hydrochloric acid + CO2 (R05390, EC 5.5.1.1). Catalysed by muconate cycloisomerase: catB2 (CATRI_09830).
- Tetrachlorocatechol => Tetrachloro-cis,cis-muconate. Tetrachlorocatechol + Oxygen <=> Tetrachloro-cis,cis-muconate (R09134, EC 1.13.11.1). Catalysed by catechol 1,2-dioxygenase: clcA2.
- 2,3,5-Trichloromaleylacetate => 2,4-Dichloro-3-oxoadipate. 2,3,5-Trichloromaleylacetate + 2 NADH + 2 H+ <=> 2,4-Dichloro-3-oxoadipate + 2 NAD+ + Hydrochloric acid (R09137, EC 1.3.1.32). Catalysed by maleylacetate reductase: tfdF.
- 2,3,5-Trichloromaleylacetate => 2,4-Dichloro-3-oxoadipate. 2,3,5-Trichloromaleylacetate + 2 NADPH + 2 H+ <=> 2,4-Dichloro-3-oxoadipate + 2 NADP+ + Hydrochloric acid (R09138, EC 1.3.1.32). Catalysed by maleylacetate reductase: tfdF.
